Organism: Homo sapiens
Modification: phosphorylation
Evidence: text mining, prediction, high-throughput screens or automatic expansion of pathway diagrams; not curated as such by hand; the effect may be indirect

Proteins and sites reported downstream:
AKT1S1: Ser183 [Reactome]
[this protein]: Thr309 [RLIMS-P; PMID 15890450]; Ser474 [REACH; PMID 26701849]
BABAM1: Ser29 [Sparser; PMID 26027929]
BAD: Ser75 [NCI-PID; PMID 10516287, 11438654, 15452053]
CDKN1A: Thr145 [Reactome]
CHEK1: Ser345 [REACH; PMID 20679434]
DENND1A: Ser536 [Reactome]; Ser538 [Reactome]
EMSY: Ser209 [REACH; PMID 22315412]
FOXO1: Ser319 [Reactome]
FOXO4: Ser197 [Reactome]; Ser262 [Reactome]
FOXO6: Thr26 [Reactome]; Ser184 [Reactome]
FSCN1: Thr403 [REACH; PMID 35219877]
GSK3A: Ser21 [REACH, Reactome; PMID 29309927]
GSK3B: Ser21 [Sparser; PMID 26051358]
HK2: Thr473 [REACH, Sparser; PMID 30877036]
IWS1: Ser720 [REACH]; Thr721 [REACH]
KAT6A: Thr369 [Reactome]
MAP3K8: Ser400 [Reactome]
MDM2: Ser188 [Reactome]
MKRN1: Ser109 [Reactome]
MYC: Thr58 [REACH; PMID 29258530]; Ser62 [REACH; PMID 29258530]
MYO5A: Ser1652 [Reactome, Sparser; PMID 31861842]
NOS1: Ser1417 [REACH; PMID 18335029]
NR4A1: Ser351 [Reactome]
PDE3B: Ser295 [REACH, Reactome, Sparser; PMID 32168372]
PDPK1: Thr346 [REACH; PMID 27505672, 29434587]
PHF20: Ser291 [Reactome]
RAF1: Ser259 [REACH; PMID 20688159]
RDX: Thr564 [REACH; PMID 29416050]
RPS6KB1: Thr412 [REACH; PMID 23567263]
RPS6KB2: Ser15 [Reactome]; Ser356 [Reactome]
RUNX2: Ser196 [Reactome]; Thr198 [Reactome]; Thr200 [Reactome]
SKP2: Ser72 [REACH; PMID 22770219]
STAT3: Ser727 [REACH; PMID 29212252]
TBC1D4: Ser318 [NCI-PID, Reactome; PMID 12637568]; Ser341 [Reactome]; Ser570 [NCI-PID, Reactome; PMID 12637568]; Ser588 [NCI-PID, Reactome; PMID 12637568]; Thr642 [NCI-PID, Reactome, Sparser; PMID 12637568, 25280670, 33613155]; Ser751 [Reactome]; Thr752 [NCI-PID; PMID 12637568]
TMOD3: Ser71 [REACH, RLIMS-P, Sparser; PMID 25575350, 26280982]
TP53: Ser15 [REACH; PMID 30375398]
TP53RK: Ser250 [REACH; PMID 28412249]
TSC2: Ser1130 [Reactome]
USP8: Thr945 [Reactome]
ZNF106: Ser861 [KEA; PMID 17570479]

Upstream protein: AKT2
Protein name: RAC-beta serine/threonine-protein kinase